Pathway: Circadian rhythm - plant - Amaranthus tricolor (tampala)
KEGG pathway atri04712
Organism: Amaranthus tricolor (tampala) (Eukaryotes > Plants > Eudicots > Amaranth family)
Projected from a reference pathway through KEGG orthologs, so not all of it need apply to this organism.
Class: Organismal Systems > Environmental adaptation

[Interactions and regulation (reference wiring, genes placed by orthology)]
- The complex of 130815643 [PHYB] + 130828424 [PIF3]/130817811 [PIF3] induces expression of 130809953 [LHY].
- 130809953 [LHY] represses expression of 130797480 [TOC1] and 130806637 [TCP21]/130806642 [TCP21].
- 130797480 [TOC1] inhibits 130806637 [TCP21]/130806642 [TCP21].
- 130797480 [TOC1] represses expression of 130810104 [GI].
- 130828424 [PIF3]/130817811 [PIF3] binds 130815643 [PHYB].
- 130803968 [ELF3] inhibits 130815643 [PHYB].
- 130815643 [PHYB] changes state to 130815643 [PHYB].
- 130827664 [PRR7]/130803258 [PRR7]/130804198 [PRR7] represses expression of 130809953 [LHY].
- 130806185 [PRR5]/130810542 [PRR5] represses expression of 130809953 [LHY].
- 130820805 [PHYA]/130823137 [PHYA] changes state to 130820805 [PHYA]/130823137 [PHYA].
- 130828424 [PIF3]/130817811 [PIF3] binds 130820805 [PHYA]/130823137 [PHYA].
- 130809649 [CRY1]/130811227 [CRY1]/130809430 [CRY2] inhibits the complex of 130823908 [RFWD2]/130802817 [RFWD2] + 130803968 [ELF3] and the complex of 130823908 [RFWD2]/130802817 [RFWD2] + 130811403 [SPA1_2]/130801337 [SPA1_2]/130809439 [SPA3_4].
- The complex of 130823908 [RFWD2]/130802817 [RFWD2] + 130811403 [SPA1_2]/130801337 [SPA1_2]/130809439 [SPA3_4] inhibits 130825581 [HY5]/130817979 [HY5] by ubiquitination.
- The complex of 130823908 [RFWD2]/130802817 [RFWD2] + 130803968 [ELF3] inhibits 130810104 [GI] by ubiquitination.
- 130810104 [GI] activates 130810104 [GI] and the complex of 130824480 [ZTL]/130811427 [ZTL] + 130810104 [GI].
- The complex of 130824480 [ZTL]/130811427 [ZTL] + 130810104 [GI] inhibits 130797480 [TOC1] by ubiquitination.

[Genes]
- 130815643: phytochrome B-like [K12121]
- 130820805: phytochrome A-like [K12120]
- 130823137: phytochrome A-like [K12120]
- 130828424: transcription factor PIF3-like isoform X1 [K12126]
- 130817811: transcription factor PIF3-like isoform X1 [K12126]
- 130803968: protein EARLY FLOWERING 3 isoform X1 [K12125]
- 130827664: two-component response regulator-like APRR7 [K12129]
- 130803258: two-component response regulator-like PRR73 isoform X1 [K12129]
- 130804198: two-component response regulator-like PRR73 [K12129]
- 130806185: two-component response regulator-like APRR5 isoform X1 [K12130]
- 130810542: two-component response regulator-like APRR3 [K12130]
- 130809953: protein LATE ELONGATED HYPOCOTYL-like isoform X1 [K12133]
- 130820576: casein kinase II subunit alpha-like [K03097; EC 2.7.11.1]
- 130820659: casein kinase II subunit alpha-2 [K03097; EC 2.7.11.1]
- 130807689: casein kinase II subunit alpha-2-like [K03097; EC 2.7.11.1]
- 130809320: casein kinase II subunit alpha-2-like isoform X1 [K03097; EC 2.7.11.1]
- 130810334: putative casein kinase II subunit beta-4 isoform X1 [K03115]
- 130799664: casein kinase II subunit beta-1-like [K03115]
- 130801664: casein kinase II subunit beta-1-like [K03115]
- 130806637: transcription factor TCP7-like [K16221]
- 130806642: transcription factor TCP7-like [K16221]
- 130797480: two-component response regulator-like APRR1 isoform X1 [K12127]
- 130824480: adagio protein 1-like [K12115]
- 130811427: adagio protein 1-like [K12115]
- 130810104: protein GIGANTEA [K12124]
- 130821271: chalcone synthase [K00660; EC 2.3.1.74]
- 130809194: chalcone synthase-like [K00660; EC 2.3.1.74]
- 130809649: cryptochrome-1-like [K12118]
- 130811227: cryptochrome-1-like isoform X1 [K12118]
- 130809430: cryptochrome-1 [K12119]
- 130823908: E3 ubiquitin-protein ligase COP1-like isoform X1 [K10143; EC 2.3.2.27]
- 130802817: E3 ubiquitin-protein ligase COP1-like isoform X1 [K10143; EC 2.3.2.27]
- 130818587: protein HEADING DATE 3A-like [K16223]
- 130818588: protein HEADING DATE 3A-like [K16223]
- 130821748: protein RICE FLOWERING LOCUS T 1-like [K16223]
- 130797038: protein FLOWERING LOCUS T-like [K16223]
- 130811403: protein SUPPRESSOR OF PHYA-105 1-like [K16240]
- 130801337: protein SPA1-RELATED 2 isoform X1 [K16240]
- 130809439: protein SPA1-RELATED 4 isoform X1 [K26557]
- 130825581: transcription factor HY5-like [K16241]
- 130817979: transcription factor HY5 [K16241]
